A KEGG organism pathway
Organism: Anaerotignum sp. MB30-C6 (Prokaryotes > Bacteria > Clostridia > Anaerotignum)
Genes are placed on KEGG's reference pathway by orthology. The organism may not use every step.

Reaction sequence 1:
1) L-Arginine => Agmatine. L-Arginine <=> Agmatine + CO2 (R00566, EC 4.1.1.19). Catalysed by arginine decarboxylase: RBQ60_10165.
2) Agmatine => Putrescine. Agmatine + H2O <=> Putrescine + Urea (R01157, EC 3.5.3.11). Catalysed by agmatinase: speB (RBQ60_10155).
3) New starting compound: S-Adenosyl-L-methionine => S-Adenosylmethioninamine. S-Adenosyl-L-methionine + H+ <=> S-Adenosylmethioninamine + CO2 (R00178, EC 4.1.1.50). Catalysed by S-adenosylmethionine decarboxylase: speD (RBQ60_10170).
4) S-Adenosylmethioninamine + Putrescine => Spermidine. S-Adenosylmethioninamine + Putrescine <=> 5'-Methylthioadenosine + Spermidine (R01920, EC 2.5.1.16). Catalysed by spermidine synthase: speE (RBQ60_10160).

Reaction sequence 2:
1) L-Glutamate => L-Glutamyl 5-phosphate. ATP + L-Glutamate <=> ADP + L-Glutamyl 5-phosphate (R00239, EC 2.7.2.11). Catalysed by glutamate 5-kinase: proB (RBQ60_02655).
2) L-Glutamyl 5-phosphate => L-Glutamate 5-semialdehyde. L-Glutamate 5-semialdehyde + Orthophosphate + NADP+ <=> L-Glutamyl 5-phosphate + NADPH + H+ (R03313, EC 1.2.1.41). Catalysed by glutamate-5-semialdehyde dehydrogenase: RBQ60_02675.
3) L-Glutamate 5-semialdehyde <=> (S)-1-Pyrroline-5-carboxylate. L-Glutamate 5-semialdehyde <=> (S)-1-Pyrroline-5-carboxylate + H2O (R03314). Non-enzymatic.
4) (S)-1-Pyrroline-5-carboxylate <=> L-Proline. L-Proline + NADP+ <=> (S)-1-Pyrroline-5-carboxylate + NADPH + H+ (R01251, EC 1.5.1.2). Catalysed by pyrroline-5-carboxylate reductase: proC (RBQ60_15090).

Further reactions:
  (S)-1-Pyrroline-5-carboxylate <=> L-Proline. L-Proline + NAD+ <=> (S)-1-Pyrroline-5-carboxylate + NADH + H+ (R01248, EC 1.5.1.2). Catalysed by pyrroline-5-carboxylate reductase: proC.
  4-Guanidinobutanamide => 4-Guanidinobutanoate. 4-Guanidinobutanamide + H2O <=> 4-Guanidinobutanoate + Ammonia (R03180, EC 3.5.1.4). Catalysed by amidase: RBQ60_09565.
  Carboxyspermidine => Spermidine. Carboxyspermidine <=> Spermidine + CO2 (R09081, EC 4.1.1.96). Catalysed by carboxynorspermidine decarboxylase: nspC (RBQ60_10145).
  N1-[(S)-3-amino-3-carboxypropyl]agmatine => N1-(3-Aminopropyl)agmatine. N1-[(S)-3-amino-3-carboxypropyl]agmatine <=> N1-(3-Aminopropyl)agmatine + CO2 (R13284, EC 4.1.1.127). Catalysed by carboxyaminopropylagmatine decarboxylase: nspC.
  L-1-Pyrroline-3-hydroxy-5-carboxylate => Hydroxyproline. Hydroxyproline + NAD+ <=> L-1-Pyrroline-3-hydroxy-5-carboxylate + NADH + H+ (R03291, EC 1.5.1.2). Catalysed by pyrroline-5-carboxylate reductase: proC.
  L-1-Pyrroline-3-hydroxy-5-carboxylate => Hydroxyproline. Hydroxyproline + NADP+ <=> L-1-Pyrroline-3-hydroxy-5-carboxylate + NADPH + H+ (R03293, EC 1.5.1.2). Catalysed by pyrroline-5-carboxylate reductase: proC.
  L-erythro-4-Hydroxyglutamate => (4R)-4-Hydroxy-2-oxoglutarate. L-erythro-4-Hydroxyglutamate + 2-Oxoglutarate <=> (4R)-4-Hydroxy-2-oxoglutarate + L-Glutamate (R05052, EC 2.6.1.1). Catalysed by aspartate aminotransferase: RBQ60_02975, RBQ60_10700; aspartate aminotransferase: RBQ60_11060.
  Carboxynorspermidine => Norspermidine. Carboxynorspermidine <=> Norspermidine + CO2 (R09082, EC 4.1.1.96). Catalysed by carboxynorspermidine decarboxylase: nspC.

This pathway is Arginine and proline metabolism - Anaerotignum sp. MB30-C6.
KEGG pathway anv00330
Class: Metabolism > Amino acid metabolism

Modules complete in this genome:
  Polyamine biosynthesis, arginine => agmatine => putrescine => spermidine (M00133)
  Proline biosynthesis, glutamate => proline (M00015)
